A KEGG organism pathway
Organism: Leishmania major (Eukaryotes > Protists > Euglenozoa > Kinetoplasts)
Genes are placed on KEGG's reference pathway by orthology. The organism may not use every step.

## Reactions
  Riboflavin => FMN. ATP + Riboflavin <=> ADP + FMN (R00549, EC 2.7.1.26). Catalysed by riboflavin kinase: LMJF_35_3160.
  FMN => FAD. ATP + FMN <=> Diphosphate + FAD (R00161, EC 2.7.7.2). Catalysed by FAD synthetase: LMJF_28_0270.

Name of this pathway: Riboflavin metabolism - Leishmania major
KEGG pathway lma00740
Class: Metabolism > Metabolism of cofactors and vitamins
